Cholesterol biosynthesis in Nothobranchius furzeri

Class: Steroid biosynthesis. Proteins placed by automatic annotation (unreviewed entries).

Member: Delta(14)-sterol reductase (EC 1.3.1.70). Genes: TM7SF2 (A0A8C6LN75)
  4,4-dimethyl-5alpha-cholesta-8,24-dien-3beta-ol + NADP(+) = 4,4-dimethyl-5alpha-cholesta-8,14,24-trien-3beta-ol + NADPH + H(+) [RHEA:18561]
Member: Delta(14)-sterol reductase (EC 1.3.1.70). Genes: TM7SF2 (A0A1A8A6H5)
  4,4-dimethyl-5alpha-cholesta-8,24-dien-3beta-ol + NADP(+) = 4,4-dimethyl-5alpha-cholesta-8,14,24-trien-3beta-ol + NADPH + H(+) [RHEA:18561]
  5alpha-cholest-8,14-dien-3beta-ol + NADPH + H(+) = 5alpha-cholest-8-en-3beta-ol + NADP(+) [RHEA:46456]
  4,4-dimethyl-8,14-cholestadien-3beta-ol + NADPH + H(+) = 4,4-dimethyl-5alpha-cholest-8-en-3beta-ol + NADP(+) [RHEA:46812]
Member: diphosphomevalonate decarboxylase (EC 4.1.1.33). Genes: MVD (A0A8C6K9Z6)
  (R)-5-diphosphomevalonate + ATP = isopentenyl diphosphate + ADP + CO2 + phosphate [RHEA:23732]
Member: 7-dehydrocholesterol reductase (EC 1.3.1.21). Genes: DHCR7 (A0A8C6PGA2)
  cholesterol + NADP(+) = 7-dehydrocholesterol + NADPH + H(+) [RHEA:23984]
  7-dehydrodesmosterol + NADPH + H(+) = desmosterol + NADP(+) [RHEA:46740]
Member: Delta(14)-sterol reductase (EC 1.3.1.70). Genes: LBR (A0A8C6P386)
  5alpha-cholest-8,14-dien-3beta-ol + NADPH + H(+) = 5alpha-cholest-8-en-3beta-ol + NADP(+) [RHEA:46456]
  4,4-dimethyl-5alpha-cholesta-8,24-dien-3beta-ol + NADP(+) = 4,4-dimethyl-5alpha-cholesta-8,14,24-trien-3beta-ol + NADPH + H(+) [RHEA:18561]
  4,4-dimethyl-8,14-cholestadien-3beta-ol + NADPH + H(+) = 4,4-dimethyl-5alpha-cholest-8-en-3beta-ol + NADP(+) [RHEA:46812]
Member: Delta(14)-sterol reductase (EC 1.3.1.70). Genes: TM7SF2 (A0A8C6LVC7), LBR (A0A8C6P391)
  5alpha-cholest-8,14-dien-3beta-ol + NADPH + H(+) = 5alpha-cholest-8-en-3beta-ol + NADP(+) [RHEA:46456]
  4,4-dimethyl-8,14-cholestadien-3beta-ol + NADPH + H(+) = 4,4-dimethyl-5alpha-cholest-8-en-3beta-ol + NADP(+) [RHEA:46812]
  4,4-dimethyl-5alpha-cholesta-8,24-dien-3beta-ol + NADP(+) = 4,4-dimethyl-5alpha-cholesta-8,14,24-trien-3beta-ol + NADPH + H(+) [RHEA:18561]
Member: Delta(14)-sterol reductase (EC 1.3.1.70). Genes: LBR (A0A8C6P393)
  4,4-dimethyl-8,14-cholestadien-3beta-ol + NADPH + H(+) = 4,4-dimethyl-5alpha-cholest-8-en-3beta-ol + NADP(+) [RHEA:46812]
  4,4-dimethyl-5alpha-cholesta-8,24-dien-3beta-ol + NADP(+) = 4,4-dimethyl-5alpha-cholesta-8,14,24-trien-3beta-ol + NADPH + H(+) [RHEA:18561]
  5alpha-cholest-8,14-dien-3beta-ol + NADPH + H(+) = 5alpha-cholest-8-en-3beta-ol + NADP(+) [RHEA:46456]
